Bacteriochlorophyll biosynthesis in Thermoleptolyngbya sichuanensis A183

Class: Porphyrin-containing compound metabolism. Proteins placed by automatic annotation (unreviewed entries).

Member: ferredoxin:protochlorophyllide reductase (ATP-dependent) (EC 1.3.7.7). Genes: chlB (HPC62_00560, A0A6M8B8H1)
  chlorophyllide a + oxidized 2[4Fe-4S]-[ferredoxin] + 2 ADP + 2 phosphate = protochlorophyllide a + reduced 2[4Fe-4S]-[ferredoxin] + 2 ATP + 2 H2O [RHEA:28202]
